Clusters of the STRING functional association network
Organism: Oryza glaberrima
Each line gives the genes, then the name.

I1NJW0_ORYGL, I1P5Q9_ORYGL, I1PP28_ORYGL, I1Q2Y3_ORYGL, I1QJS5_ORYGL, I1QN35_ORYGL -> Mixed, incl. Regulation of cellular amine metabolic process, and Serotonin metabolic process
I1NN25_ORYGL, I1NPS4_ORYGL, I1P499_ORYGL, I1P816_ORYGL, I1PDX4_ORYGL, I1PN04_ORYGL, I1PR24_ORYGL, I1PRM5_ORYGL, I1PU81_ORYGL, I1PVG8_ORYGL, I1Q3N5_ORYGL, I1QCU3_ORYGL, I1QD05_ORYGL, I1QF75_ORYGL, I1R577_ORYGL, I1R6T4_ORYGL, I1R6T5_ORYGL -> Mixed, incl. Auxin-binding protein, and TLC domain-containing protein At5g14285-like
I1NN25_ORYGL, I1P499_ORYGL, I1PN04_ORYGL, I1PU81_ORYGL, I1PVG8_ORYGL, I1QCU3_ORYGL, I1QF75_ORYGL, I1R577_ORYGL, I1R6T4_ORYGL, I1R6T5_ORYGL -> Mixed, incl. Auxin-binding protein, and TLC domain-containing protein At5g14285-like
I1PN04_ORYGL, I1PVG8_ORYGL, I1QF75_ORYGL, I1R577_ORYGL, I1R6T4_ORYGL -> Mixed, incl. Cupin domain, and TLC domain-containing protein At5g14285-like
G2XMP5_ORYGL, I1NQT2_ORYGL, I1NSF6_ORYGL, I1NYS9_ORYGL, I1P027_ORYGL, I1P4H0_ORYGL, I1P7Y6_ORYGL, I1P8P2_ORYGL, I1PCA0_ORYGL, I1PDE9_ORYGL, I1PFZ6_ORYGL, I1PI81_ORYGL, I1PIQ3_ORYGL, I1PMD0_ORYGL, I1PV01_ORYGL, I1PVC3_ORYGL, I1PVY6_ORYGL, I1Q110_ORYGL, I1Q1K6_ORYGL, I1Q3Q8_ORYGL, I1Q5K5_ORYGL, I1Q791_ORYGL, I1QBJ0_ORYGL, I1QBJ1_ORYGL, I1QBJ2_ORYGL, I1QBT6_ORYGL, I1QKK0_ORYGL, I1QL54_ORYGL, I1QMY8_ORYGL, I1QP01_ORYGL, I1QQY3_ORYGL, I1QQY8_ORYGL, I1QQZ1_ORYGL, I1QQZ2_ORYGL, I1QUE5_ORYGL, I1R3T9_ORYGL, I1R8Z4_ORYGL -> Mixed, incl. Kelch repeat type 1, and Nucleoside transporter
I1NSF6_ORYGL, I1NYS9_ORYGL, I1P027_ORYGL, I1P4H0_ORYGL, I1P7Y6_ORYGL, I1P8P2_ORYGL, I1PDE9_ORYGL, I1PI81_ORYGL, I1PIQ3_ORYGL, I1PV01_ORYGL, I1Q1K6_ORYGL, I1Q3Q8_ORYGL, I1QBJ0_ORYGL, I1QBJ1_ORYGL, I1QBJ2_ORYGL, I1QBT6_ORYGL, I1QKK0_ORYGL, I1QMY8_ORYGL, I1QP01_ORYGL, I1QQY8_ORYGL, I1QUE5_ORYGL, I1R8Z4_ORYGL -> Mixed, incl. Nucleoside transporter, and NPH3 domain
I1NSF6_ORYGL, I1NYS9_ORYGL, I1P027_ORYGL, I1P4H0_ORYGL, I1P7Y6_ORYGL, I1P8P2_ORYGL, I1PDE9_ORYGL, I1PIQ3_ORYGL, I1PV01_ORYGL, I1Q1K6_ORYGL, I1QBJ0_ORYGL, I1QBJ1_ORYGL, I1QBT6_ORYGL, I1QKK0_ORYGL, I1QQY8_ORYGL, I1QUE5_ORYGL, I1R8Z4_ORYGL -> Mixed, incl. Nucleoside transporter, and Kelch repeat F-box protein SAGL1-like
I1NYS9_ORYGL, I1P027_ORYGL, I1P4H0_ORYGL, I1P7Y6_ORYGL, I1PDE9_ORYGL, I1PIQ3_ORYGL, I1QBJ1_ORYGL, I1QBT6_ORYGL, I1QKK0_ORYGL, I1QUE5_ORYGL -> Mixed, incl. Kelch repeat F-box protein SAGL1-like, and Protein of unknown function (DUF565)
I1NYS9_ORYGL, I1P4H0_ORYGL, I1PDE9_ORYGL, I1QBT6_ORYGL, I1QKK0_ORYGL -> Mixed, incl. Protein of unknown function (DUF565), and Kelch motif
G2XMP5_ORYGL, I1NQT2_ORYGL, I1PCA0_ORYGL, I1PFZ6_ORYGL, I1PMD0_ORYGL, I1PVC3_ORYGL, I1PVY6_ORYGL, I1Q110_ORYGL, I1Q5K5_ORYGL, I1Q791_ORYGL, I1QL54_ORYGL, I1QQY3_ORYGL, I1QQZ1_ORYGL, I1QQZ2_ORYGL, I1R3T9_ORYGL -> Mixed, incl. Kelch, and Small auxin-up RNA
G2XMP5_ORYGL, I1NQT2_ORYGL, I1PVC3_ORYGL, I1PVY6_ORYGL, I1QL54_ORYGL, I1QQZ1_ORYGL, I1R3T9_ORYGL -> Mixed, incl. RING-H2 finger protein ATL67-70, and Protein of unknown function DUF1639
I1Q110_ORYGL, I1Q5K5_ORYGL, I1Q791_ORYGL, I1QQY3_ORYGL, I1QQZ2_ORYGL -> Flavonol metabolic process, and Small auxin-up RNA
C0JA22_ORYGL, I1NPY0_ORYGL, I1NRG4_ORYGL, I1NS91_ORYGL, I1NT02_ORYGL, I1NZN8_ORYGL, I1P9H4_ORYGL, I1PPM6_ORYGL, I1PQ34_ORYGL, I1PR40_ORYGL, I1PRW6_ORYGL, I1PV97_ORYGL, I1PWW9_ORYGL, I1PYA8_ORYGL, I1PYB1_ORYGL, I1Q1J9_ORYGL, I1Q6Y8_ORYGL, I1Q7Y9_ORYGL, I1QA61_ORYGL, I1QH08_ORYGL, I1QKT4_ORYGL, I1QQI9_ORYGL, I1QQX8_ORYGL, I1QQY4_ORYGL, I1QQZ0_ORYGL, I1QYH2_ORYGL, I1R6M8_ORYGL -> Mostly uncharacterized, incl. DNA demethylase activity, and Flavonol metabolic process
C0JA22_ORYGL, I1NRG4_ORYGL, I1NS91_ORYGL, I1NZN8_ORYGL, I1P9H4_ORYGL, I1PPM6_ORYGL, I1PR40_ORYGL, I1Q1J9_ORYGL, I1QA61_ORYGL, I1QQX8_ORYGL, I1QYH2_ORYGL -> Mostly uncharacterized, incl. Reticulon-like protein B17/18/21, and BTB/POZ domain-containing adapter for CUL3-mediated RhoA degradation protein 1/2/3
C0JA22_ORYGL, I1NRG4_ORYGL, I1NS91_ORYGL, I1P9H4_ORYGL, I1PR40_ORYGL, I1QYH2_ORYGL -> Mixed, incl. IRK-interacting protein-like, and S-locus-specific glycoprotein/EP1
I1NPY0_ORYGL, I1NT02_ORYGL, I1PRW6_ORYGL, I1PWW9_ORYGL, I1PYA8_ORYGL, I1PYB1_ORYGL, I1Q6Y8_ORYGL, I1Q7Y9_ORYGL, I1QKT4_ORYGL, I1QQI9_ORYGL, I1QQY4_ORYGL -> Mixed, incl. DNA demethylase activity, and Maturase MatK
I1NT02_ORYGL, I1PRW6_ORYGL, I1PWW9_ORYGL, I1PYA8_ORYGL, I1QKT4_ORYGL, I1QQI9_ORYGL -> Mixed, incl. Maturase MatK, and Protein LITTLE ZIPPER
I1NPY0_ORYGL, I1PYB1_ORYGL, I1Q6Y8_ORYGL, I1Q7Y9_ORYGL, I1QQY4_ORYGL -> Mixed, incl. Protein PELPK2, and DNA demethylase activity
I1P516_ORYGL, I1P7B4_ORYGL, I1PA36_ORYGL, I1Q119_ORYGL, I1QYZ4_ORYGL -> Protein phosphatase 1 binding, and ANK repeat
I1NTZ9_ORYGL, I1NWE2_ORYGL, I1PNS5_ORYGL, I1QQY5_ORYGL, I1R0A7_ORYGL -> Mixed, incl. Protein of unknown function (DUF679), and Small auxin-up RNA
I1NT33_ORYGL, I1NXH6_ORYGL, I1P7J6_ORYGL, I1P7J7_ORYGL, I1P902_ORYGL, I1PA69_ORYGL, I1PQM9_ORYGL, I1Q4I9_ORYGL, I1QAL6_ORYGL, I1QMM7_ORYGL, I1QYG9_ORYGL, I1QYM9_ORYGL, I1R6J5_ORYGL -> Mixed, incl. Maestro heat-like repeat-containing protein, and SAC3/GANP family
I1NXH6_ORYGL, I1PA69_ORYGL, I1PQM9_ORYGL, I1QYM9_ORYGL, I1R6J5_ORYGL -> RNA-binding protein ZFP36-like, and Quinone binding
I1NT33_ORYGL, I1P902_ORYGL, I1Q4I9_ORYGL, I1QAL6_ORYGL, I1QMM7_ORYGL, I1QYG9_ORYGL -> Mixed, incl. SAC3/GANP family, and LIM-domain binding protein
I1PB79_ORYGL, I1QD48_ORYGL, I1QI79_ORYGL, I1QMY6_ORYGL, I1R7Z8_ORYGL -> Mixed, incl. Protein of unknown function DUF599
I1NKU2_ORYGL, I1NQS1_ORYGL, I1NW33_ORYGL, I1P041_ORYGL, I1P3G9_ORYGL, I1P3K2_ORYGL, I1P527_ORYGL, I1P925_ORYGL, I1PCM6_ORYGL, I1PCN7_ORYGL, I1PLC3_ORYGL, I1PMU7_ORYGL, I1PXQ4_ORYGL, I1Q740_ORYGL, I1QPL7_ORYGL, I1QPX1_ORYGL, I1R1F8_ORYGL -> Mixed, incl. Serine incorporator/TMS membrane protein, and Lipid binding protein BPI/LBP
I1NQS1_ORYGL, I1P3G9_ORYGL, I1P925_ORYGL, I1PMU7_ORYGL, I1PXQ4_ORYGL -> PCH1, and Serine incorporator (Serinc)
I1NW33_ORYGL, I1P527_ORYGL, I1PCN7_ORYGL, I1Q740_ORYGL, I1QPX1_ORYGL -> Lipid binding protein BPI/LBP, and Serine incorporator/TMS membrane protein
I1NJW5_ORYGL, I1NMI7_ORYGL, I1NR43_ORYGL, I1NRJ8_ORYGL, I1NUY8_ORYGL, I1NW02_ORYGL, I1NW03_ORYGL, I1NWH8_ORYGL, I1NWX2_ORYGL, I1P123_ORYGL, I1P2P3_ORYGL, I1P6V4_ORYGL, I1P6V5_ORYGL, I1PAL7_ORYGL, I1PCI0_ORYGL, I1PEK3_ORYGL, I1PG83_ORYGL, I1PGK5_ORYGL, I1PH54_ORYGL, I1PHN6_ORYGL, I1PKA5_ORYGL, I1PN43_ORYGL, I1PNQ4_ORYGL, I1PQM3_ORYGL, I1PS11_ORYGL, I1PZS9_ORYGL, I1Q2Y2_ORYGL, I1Q2Y4_ORYGL, I1Q7A9_ORYGL, I1Q904_ORYGL, I1Q9F9_ORYGL, I1Q9G0_ORYGL, I1Q9G1_ORYGL, I1QBR2_ORYGL, THI1, I1QFS7_ORYGL, I1QGS4_ORYGL, I1QH53_ORYGL, I1QHD1_ORYGL, I1QIK5_ORYGL, I1QIK7_ORYGL, I1QK52_ORYGL, I1QK53_ORYGL, I1QNF4_ORYGL, I1QNF5_ORYGL, I1QNF7_ORYGL, I1QR53_ORYGL, I1QS22_ORYGL, I1QT47_ORYGL, I1QXI7_ORYGL, I1QZX3_ORYGL, I1R2T8_ORYGL, I1R4Q4_ORYGL, I1R5G1_ORYGL, I1R5G4_ORYGL, I1R7M9_ORYGL -> Mixed, incl. Sulfation, and Protein spinster-like
I1NJW5_ORYGL, I1NMI7_ORYGL, I1NR43_ORYGL, I1NRJ8_ORYGL, I1NUY8_ORYGL, I1NW02_ORYGL, I1NW03_ORYGL, I1NWH8_ORYGL, I1NWX2_ORYGL, I1P123_ORYGL, I1P2P3_ORYGL, I1P6V4_ORYGL, I1P6V5_ORYGL, I1PAL7_ORYGL, I1PCI0_ORYGL, I1PEK3_ORYGL, I1PG83_ORYGL, I1PGK5_ORYGL, I1PH54_ORYGL, I1PHN6_ORYGL, I1PN43_ORYGL, I1PNQ4_ORYGL, I1PQM3_ORYGL, I1PS11_ORYGL, I1PZS9_ORYGL, I1Q2Y2_ORYGL, I1Q2Y4_ORYGL, I1Q7A9_ORYGL, I1Q904_ORYGL, I1Q9F9_ORYGL, I1Q9G0_ORYGL, I1Q9G1_ORYGL, I1QBR2_ORYGL, THI1, I1QFS7_ORYGL, I1QH53_ORYGL, I1QHD1_ORYGL, I1QIK5_ORYGL, I1QIK7_ORYGL, I1QNF4_ORYGL, I1QNF5_ORYGL, I1QNF7_ORYGL, I1QR53_ORYGL, I1QS22_ORYGL, I1QT47_ORYGL, I1QXI7_ORYGL, I1R2T8_ORYGL, I1R4Q4_ORYGL, I1R5G1_ORYGL, I1R5G4_ORYGL, I1R7M9_ORYGL -> Mixed, incl. Protein spinster-like, and Amidohydrolase
I1NJW5_ORYGL, I1NR43_ORYGL, I1NRJ8_ORYGL, I1NUY8_ORYGL, I1NW02_ORYGL, I1NW03_ORYGL, I1NWH8_ORYGL, I1NWX2_ORYGL, I1P123_ORYGL, I1P2P3_ORYGL, I1P6V4_ORYGL, I1P6V5_ORYGL, I1PAL7_ORYGL, I1PCI0_ORYGL, I1PEK3_ORYGL, I1PG83_ORYGL, I1PGK5_ORYGL, I1PH54_ORYGL, I1PHN6_ORYGL, I1PN43_ORYGL, I1PNQ4_ORYGL, I1PQM3_ORYGL, I1PS11_ORYGL, I1PZS9_ORYGL, I1Q2Y2_ORYGL, I1Q2Y4_ORYGL, I1Q7A9_ORYGL, I1Q904_ORYGL, I1Q9F9_ORYGL, I1Q9G0_ORYGL, I1Q9G1_ORYGL, I1QBR2_ORYGL, THI1, I1QFS7_ORYGL, I1QIK5_ORYGL, I1QIK7_ORYGL, I1QNF4_ORYGL, I1QNF5_ORYGL, I1QNF7_ORYGL, I1QS22_ORYGL, I1R2T8_ORYGL, I1R4Q4_ORYGL, I1R5G1_ORYGL, I1R7M9_ORYGL -> Mixed, incl. Protein spinster-like, and Amidohydrolase
I1NJW5_ORYGL, I1NRJ8_ORYGL, I1NUY8_ORYGL, I1NW02_ORYGL, I1NW03_ORYGL, I1NWH8_ORYGL, I1NWX2_ORYGL, I1P123_ORYGL, I1P2P3_ORYGL, I1P6V4_ORYGL, I1P6V5_ORYGL, I1PAL7_ORYGL, I1PCI0_ORYGL, I1PEK3_ORYGL, I1PG83_ORYGL, I1PGK5_ORYGL, I1PH54_ORYGL, I1PHN6_ORYGL, I1PN43_ORYGL, I1PNQ4_ORYGL, I1PS11_ORYGL, I1PZS9_ORYGL, I1Q2Y2_ORYGL, I1Q2Y4_ORYGL, I1Q7A9_ORYGL, I1Q9F9_ORYGL, I1Q9G0_ORYGL, I1Q9G1_ORYGL, I1QBR2_ORYGL, THI1, I1QFS7_ORYGL, I1QIK7_ORYGL, I1QNF4_ORYGL, I1QNF7_ORYGL, I1QS22_ORYGL, I1R2T8_ORYGL, I1R4Q4_ORYGL, I1R5G1_ORYGL, I1R7M9_ORYGL -> Mixed, incl. Vitamin B6 metabolic process, and Amidohydrolase
I1NJW5_ORYGL, I1NRJ8_ORYGL, I1NW02_ORYGL, I1NW03_ORYGL, I1P123_ORYGL, I1P2P3_ORYGL, I1PCI0_ORYGL, I1PEK3_ORYGL, I1PG83_ORYGL, I1PGK5_ORYGL, I1PH54_ORYGL, I1PHN6_ORYGL, I1PN43_ORYGL, I1PNQ4_ORYGL, I1PS11_ORYGL, I1PZS9_ORYGL, I1Q2Y2_ORYGL, I1Q2Y4_ORYGL, I1Q9F9_ORYGL, I1Q9G0_ORYGL, I1Q9G1_ORYGL, I1QBR2_ORYGL, I1QFS7_ORYGL, I1QNF4_ORYGL, I1QNF7_ORYGL, I1R2T8_ORYGL -> Mixed, incl. Amidohydrolase, and Glutamate carboxypeptidase 2-like
I1NJW5_ORYGL, I1NRJ8_ORYGL, I1NW02_ORYGL, I1NW03_ORYGL, I1P123_ORYGL, I1P2P3_ORYGL, I1PCI0_ORYGL, I1PEK3_ORYGL, I1PG83_ORYGL, I1PH54_ORYGL, I1PHN6_ORYGL, I1PNQ4_ORYGL, I1PS11_ORYGL, I1PZS9_ORYGL, I1Q2Y2_ORYGL, I1Q2Y4_ORYGL, I1Q9F9_ORYGL, I1Q9G0_ORYGL, I1QBR2_ORYGL, I1QFS7_ORYGL, I1R2T8_ORYGL -> Mixed, incl. Glutamate carboxypeptidase 2-like, and Sugar phosphate transporter
I1NJW5_ORYGL, I1NRJ8_ORYGL, I1NW02_ORYGL, I1NW03_ORYGL, I1P123_ORYGL, I1PCI0_ORYGL, I1PEK3_ORYGL, I1PG83_ORYGL, I1PH54_ORYGL, I1PHN6_ORYGL, I1PS11_ORYGL, I1PZS9_ORYGL, I1Q2Y2_ORYGL, I1Q2Y4_ORYGL, I1QBR2_ORYGL, I1R2T8_ORYGL -> Mixed, incl. Glutamate carboxypeptidase 2-like, and Regulation of double-strand break repair via homologous recombination
I1NJW5_ORYGL, I1NRJ8_ORYGL, I1NW02_ORYGL, I1NW03_ORYGL, I1P123_ORYGL, I1PCI0_ORYGL, I1PEK3_ORYGL, I1PG83_ORYGL, I1PS11_ORYGL, I1PZS9_ORYGL, I1R2T8_ORYGL -> Mixed, incl. Glutamate carboxypeptidase 2-like, and Regulation of double-strand break repair via homologous recombination
I1NRJ8_ORYGL, I1NW02_ORYGL, I1P123_ORYGL, I1PCI0_ORYGL, I1R2T8_ORYGL -> Glutamate carboxypeptidase 2-like, and Regulation of double-strand break repair via homologous recombination
I1NUY8_ORYGL, I1NWH8_ORYGL, I1NWX2_ORYGL, I1P6V4_ORYGL, I1P6V5_ORYGL, I1PAL7_ORYGL, I1Q7A9_ORYGL, THI1, I1QS22_ORYGL, I1R4Q4_ORYGL, I1R5G1_ORYGL, I1R7M9_ORYGL -> Vitamin B6 metabolic process, and Thiamine biosynthetic process
I1NUY8_ORYGL, I1NWH8_ORYGL, I1PAL7_ORYGL, THI1, I1R4Q4_ORYGL, I1R5G1_ORYGL -> Thiamine biosynthetic process, and Azole transmembrane transport
I1NWX2_ORYGL, I1P6V4_ORYGL, I1P6V5_ORYGL, I1Q7A9_ORYGL, I1QS22_ORYGL, I1R7M9_ORYGL -> Vitamin B6 metabolic process
I1QH53_ORYGL, I1QHD1_ORYGL, I1QR53_ORYGL, I1QXI7_ORYGL, I1R5G4_ORYGL -> Sulfation
